Peptidyl-diphthamide biosynthesis in Choanephora cucurbitarum

Class: Protein modification. Proteins placed by automatic annotation (unreviewed entries).

Member: 2-(3-amino-3-carboxypropyl)histidine synthase (EC 2.5.1.108). Genes: dph1 (A0J61_01032, A0A1C7NP87)
  L-histidyl-[translation elongation factor 2] + S-adenosyl-L-methionine = 2-[(3S)-amino-3-carboxypropyl]-L-histidyl-[translation elongation factor 2] + S-methyl-5'-thioadenosine + H(+) [RHEA:36783]
Member: diphthine methyl ester synthase (EC 2.1.1.314). Genes: dph-5 (A0J61_00941, A0A1C7NU25)
  2-[(3S)-amino-3-carboxypropyl]-L-histidyl-[translation elongation factor 2] + 4 S-adenosyl-L-methionine = diphthine methyl ester-[translation elongation factor 2] + 4 S-adenosyl-L-homocysteine + 3 H(+) [RHEA:42652]
Member. Genes: dph3 (A0J61_06615, A0A1C7N9J6)
  [3Fe-4S](1+)-[protein] + Fe(2+)-[Dph3] = [3Fe-4S](0)-[protein] + Fe(3+)-[Dph3] [RHEA:71235]
  2 [3Fe-4S](0)-[protein] + 2 Fe(2+)-[Dph3] + NADH = 2 [4Fe-4S](1+)-[protein] + 2 [Dph3] + NAD(+) + H(+) [RHEA:71239]
Other members. Genes: dph4 (A0J61_04878, A0A1C7NEV2), dph2 (A0J61_02083, A0A1C7NLN1)
